GMP biosynthesis in Campylobacter hyointestinalis subsp. hyointestinalis

Class: Purine metabolism. Proteins placed by automatic annotation (unreviewed entries).

Sub-pathway: GMP from XMP (L-Gln route)
Step 1 of 1: GMP synthase (glutamine-hydrolyzing) (EC 6.3.5.2). Genes: guaA (ERS686654_01903, A0A2S5J9N7)
  XMP + L-glutamine + ATP + H2O = GMP + L-glutamate + AMP + diphosphate + 2 H(+) [RHEA:11680]
